KCNK16
Organism: Homo sapiens
Evidence: text mining, prediction, high-throughput screens or automatic expansion of pathway diagrams; not curated as such by hand
Identifier: Q96T55
Protein name: Potassium channel subfamily K member 16

Text-mined or predicted regulation:
- Transcription factors without a cited paper, each regulates transcription of KCNK16: EGR1, RUNX1, TFAP2C [PAZAR, DoRothEA confidence D]

Intercellular roles and location: intracellular, ion channel, peripheral, plasma membrane, receptor, transmembrane, transporter